Path2Models BMID000000141261: Taurine and hypotaurine metabolism
Organism: Drosophila grimshawi
7 reactions and 13 genes.
The model assigns no subsystems; reactions are grouped by the KEGG pathway of their KEGG reaction, so a group may be only a fragment of its pathway. Arrows are two-way because the pipeline did not curate directions.

- H2O + NAD(+) + L-glutamate <-> H(+) + NADH(2-) + NH4(+) + 2-oxoglutarate in the intracellular. L-glutamate:NAD+ oxidoreductase (deaminating) (EC 1.4.1.2, 1.4.1.3, 1.4.1.4), encoded by Gdh [Dgri_GH19680] or bb8 [Dgri_GH20746] or LOC6557958 [Dgri_GH15220].
- H2O + L-alanine zwitterion + NAD(+) <-> H(+) + NADH(2-) + NH4(+) + pyruvate in the intracellular. L-Alanine:NAD+ oxidoreductase (deaminating) (EC 1.4.1.1), encoded by Agxt [Dgri_GH12684] or LOC6557381 [Dgri_GH14768] or LOC6566181 [Dgri_GH24493].
- H(+) + 3-sulfino-L-alanine <-> dioxygen + L-cysteine zwitterion in the intracellular. L-Cysteine:oxygen oxidoreductase (EC 1.13.11.20), encoded by LOC6559745 [Dgri_GH21607].
- H(+) + hypotaurine zwitterion <-> cysteaminium + dioxygen in the intracellular. Cysteamine:oxygen oxidoreductase (EC 1.13.11.19), encoded by LOC6558773 [Dgri_GH15289].
- H(+) + L-cysteate(1-) <-> CO(2) + taurine in the intracellular. 3-Sulfo-L-alanine carboxy-lyase (taurine-forming) (EC 4.1.1.-, 4.1.1.15, 4.1.1.29), encoded by black [Dgri_GH11117] or Gad1 [Dgri_GH17003].
- H(+) + 3-sulfino-L-alanine <-> CO(2) + hypotaurine zwitterion in the intracellular. 3-Sulfino-L-alanine carboxy-lyase (EC 4.1.1.15, 4.1.1.29), encoded by black [Dgri_GH11117] or Gad1 [Dgri_GH17003].
- taurine + (5-L-Glutamyl)-peptide <-> a peptide + 5-Glutamyl-taurine in the intracellular. (5-L-glutamyl)-peptide:taurine 5-glutamyltransferase (EC 2.3.2.2), encoded by LOC6564500 [Dgri_GH12038] or LOC6565188 [Dgri_GH12335] or LOC6565738 [Dgri_GH24228].

Genes: Gdh, bb8, LOC6557958, LOC6559745, black, Gad1, LOC6558773, LOC6564500, LOC6565188, LOC6565738, Agxt, LOC6557381, LOC6566181